Organism: Rattus norvegicus (translated from human by orthology)
Evidence: text mining, prediction, high-throughput screens or automatic expansion of pathway diagrams; not curated as such by hand

Text-mined or predicted regulation:
1. Transcription factors without a cited paper, each regulates transcription of [this gene product]: A0A8I5ZMQ8, A6IHU9, Tfap2c [PAZAR, DoRothEA confidence D]; Hnf4a [ARACNe-GTEx, PAZAR, DoRothEA confidence D]

Target: A0A8I5ZQ45
Identifier: A0A8I5ZQ45